Peptide metabolism in Enterococcus faecalis ERR2221236
Subsystem of AGORA2 Enterococcus faecalis ERR2221236, a genome-scale metabolic model of Enterococcus faecalis ERR2221236, version 2.01. It holds 18 reactions and 2 genes.

- L-alanyl-L-aspartate + H2O <=> L-alanine + L-aspartate in the cytosol. Hydrolysis of L-alanyl-L-aspartate (EC 3.4.11.23), encoded by ERR2221236.contigs.RAST.CDS.2038 or ERR2221236.contigs.RAST.CDS.1049.
- L-alanyl-L-glutamine + H2O <=> L-alanine + L-glutamine in the cytosol. Hydrolysis of L-alanyl-L-glutamine (EC 3.4.11.23), encoded by ERR2221236.contigs.RAST.CDS.2038 or ERR2221236.contigs.RAST.CDS.1049.
- L-alanyl-L-glutamate + H2O <=> L-alanine + L-glutamate in the cytosol. Hydrolysis of L-alanyl-L-glutamate (EC 3.4.11.23), encoded by ERR2221236.contigs.RAST.CDS.2038 or ERR2221236.contigs.RAST.CDS.1049.
- L-alanylglycine + H2O <=> L-alanine + Glycine in the cytosol. Hydrolysis of L-alanylglycine (EC 3.4.11.23), encoded by ERR2221236.contigs.RAST.CDS.2038 or ERR2221236.contigs.RAST.CDS.1049.
- L-alanyl-L-histidine + H2O <=> L-alanine + L-histidine in the cytosol. Hydrolysis of L-alanyl-L-histidine (EC 3.4.11.23), encoded by ERR2221236.contigs.RAST.CDS.2038 or ERR2221236.contigs.RAST.CDS.1049.
- L-alanyl-L-leucine + H2O <=> L-alanine + L-leucine in the cytosol. Hydrolysis of L-alanyl-L-leucine (EC 3.4.11.23), encoded by ERR2221236.contigs.RAST.CDS.2038 or ERR2221236.contigs.RAST.CDS.1049.
- L-alanyl-L-threonine + H2O <=> L-alanine + L-threonine in the cytosol. Hydrolysis of L-alanyl-L-threonine (EC 3.4.11.23), encoded by ERR2221236.contigs.RAST.CDS.2038 or ERR2221236.contigs.RAST.CDS.1049.
- H2O + L-methionyl-L-alanine <=> L-alanine + L-methionine in the cytosol. Hydrolysis of L-methionyl-L-alanine (EC 3.4.11.23), encoded by ERR2221236.contigs.RAST.CDS.2038 or ERR2221236.contigs.RAST.CDS.1049.
- Glycyl-L-methionine + H2O <=> Glycine + L-methionine in the cytosol. Hydrolysis of Glycyl-L-methionine (EC 3.4.11.23), encoded by ERR2221236.contigs.RAST.CDS.2038 or ERR2221236.contigs.RAST.CDS.1049.
- Glycyl-L-asparagine + H2O <=> L-asparagine + Glycine in the cytosol. Hydrolysis of Glycyl-L-asparagine (EC 3.4.11.23), encoded by ERR2221236.contigs.RAST.CDS.2038 or ERR2221236.contigs.RAST.CDS.1049.
- Glycyl-L-aspartate + H2O <=> L-aspartate + Glycine in the cytosol. Hydrolysis of Glycyl-L-aspartate (EC 3.4.11.23), encoded by ERR2221236.contigs.RAST.CDS.2038 or ERR2221236.contigs.RAST.CDS.1049.
- Glycyl-L-glutamine + H2O <=> L-glutamine + Glycine in the cytosol. Hydrolysis of Glycyl-L-glutamine (EC 3.4.11.23), encoded by ERR2221236.contigs.RAST.CDS.2038 or ERR2221236.contigs.RAST.CDS.1049.
- Glycyl-L-glutamate + H2O <=> L-glutamate + Glycine in the cytosol. Hydrolysis of Glycyl-L-glutamate (EC 3.4.11.23), encoded by ERR2221236.contigs.RAST.CDS.2038 or ERR2221236.contigs.RAST.CDS.1049.
- Glycylleucine + H2O <=> Glycine + L-leucine in the cytosol. Hydrolysis of Glycylleucine (EC 3.4.11.2), encoded by ERR2221236.contigs.RAST.CDS.2038 or ERR2221236.contigs.RAST.CDS.1049.
- Glycylphenylalanine + H2O <=> Glycine + L-phenylalanine in the cytosol. Hydrolysis of Glycylphenylalanine (EC 3.4.11.2), encoded by ERR2221236.contigs.RAST.CDS.2038 or ERR2221236.contigs.RAST.CDS.1049.
- Glycylproline + H2O <=> Glycine + L-proline in the cytosol. Hydrolysis of Prolylglycine (EC 3.4.13.18), encoded by ERR2221236.contigs.RAST.CDS.2038 or ERR2221236.contigs.RAST.CDS.1049.
- Glycyl-L-tyrosine + H2O <=> Glycine + L-tyrosine in the cytosol. Hydrolysis of Glycyl-L-tyrosine (EC 3.4.11.23), encoded by ERR2221236.contigs.RAST.CDS.2038 or ERR2221236.contigs.RAST.CDS.1049.
- Gly-Cys + H2O => L-cysteine + Glycine in the cytosol. Gly-Cys aminopeptidase, encoded by ERR2221236.contigs.RAST.CDS.2038 or ERR2221236.contigs.RAST.CDS.1049.